Mismatch repair - Microbacterium wangchenii
KEGG pathway mwa03430
Organism: Microbacterium wangchenii (Prokaryotes > Bacteria > Actinomycetota > Microbacterium)
The steps and any description are KEGG's general ones. This genome's genes are matched to them by orthology.
Class: Genetic Information Processing > Replication and repair

DNA mismatch repair (MMR) is a highly conserved biological pathway that plays a key role in maintaining genomic stability. MMR corrects DNA mismatches generated during DNA replication, thereby preventing mutations from becoming permanent in dividing cells. MMR also suppresses homologous recombination and was recently shown to play a role in DNA damage signaling. Defects in MMR are associated with genome-wide instability, predisposition to certain types of cancer including HNPCC, resistance to certain chemotherapeutic agents, and abnormalities in meiosis and sterility in mammalian systems. The Escherichia coli MMR pathway has been extensively studied and is well characterized. In E. coli, the mismatch-activated MutS-MutL-ATP complex licenses MutH to incise the nearest unmethylated GATC sequence. UvrD and an exonuclease generate a gap. This gap is filled by pol III and DNA ligase. The GATC sites are then methylated by Dam. Several human MMR proteins have been identified based on their homology to E. coli MMR proteins. These include human homologs of MutS and MutL. Although E. coli MutS and MutL proteins are homodimers, human MutS and MutL homologs are heterodimers. The role of hemimethylated dGATC sites as a signal for strand discrimination is not conserved from E. coli to human. Human MMR is presumed to be nick-directed in vivo, and is thought to discriminate daughter and template strands using a strand-specific nick.

## Genes
E4K62_03935: ATP-dependent DNA helicase PcrA [K03657; EC 5.6.2.4]
E4K62_11430: ATP-dependent helicase [K03657; EC 5.6.2.4]
E4K62_11445: ATP-dependent helicase [K03657; EC 5.6.2.4]
E4K62_11955: exodeoxyribonuclease VII large subunit [K03601; EC 3.1.11.6]
E4K62_11960: exodeoxyribonuclease VII small subunit [K03602; EC 3.1.11.6]
E4K62_01465: single-stranded DNA-binding protein [K03111]
ssb (E4K62_09980): single-stranded DNA-binding protein [K03111]
E4K62_16125: single-stranded DNA-binding protein [K03111]
E4K62_18475: single-stranded DNA-binding protein [K03111]
dnaE (E4K62_07080): DNA polymerase III subunit alpha [K02337; EC 2.7.7.7]
E4K62_00010: DNA polymerase III subunit beta [K02338; EC 2.7.7.7]
E4K62_13560: DNA polymerase III subunit gamma and tau [K02343; EC 2.7.7.7]
E4K62_09625: DNA polymerase III subunit delta [K02340; EC 2.7.7.7]
E4K62_13430: DNA polymerase III subunit delta' [K02341; EC 2.7.7.7]
E4K62_07935: 3'-5' exonuclease [K02342; EC 2.7.7.7]
E4K62_11905: DNA polymerase III subunit epsilon [K02342; EC 2.7.7.7]
ligA (E4K62_10100): NAD-dependent DNA ligase LigA [K01972; EC 6.5.1.2]
E4K62_12740: DNA adenine methylase [K06223; EC 2.1.1.72]
